MapMan bin: Vesicle trafficking > post-Golgi trafficking > vesicle tethering > TRAPP-II complex-specific components
Species: Tripterygium wilfordii
Database: MapMan bin assignment (PLAZA 5.0)
Identifier: 22.3.4.6
Parent bin: Vesicle trafficking > post-Golgi trafficking > vesicle tethering
Child terms with annotated genes: Vesicle trafficking > post-Golgi trafficking > vesicle tethering > TRAPP-II complex-specific components > component TRS120/VAN4 (1); Vesicle trafficking > post-Golgi trafficking > vesicle tethering > TRAPP-II complex-specific components > component TRS130/CLUB (1); Vesicle trafficking > post-Golgi trafficking > vesicle tethering > TRAPP-II complex-specific components > component TRAPPC2L (2); Vesicle trafficking > post-Golgi trafficking > vesicle tethering > TRAPP-II complex-specific components > component TRAPPC13 (2); Vesicle trafficking > post-Golgi trafficking > vesicle tethering > TRAPP-II complex-specific components > plant-specific component TRIPP (1)

Vesicle trafficking > post-Golgi trafficking > vesicle tethering > TRAPP-II complex-specific components > component TRS120/VAN4 (1):
TWI63G0229

Vesicle trafficking > post-Golgi trafficking > vesicle tethering > TRAPP-II complex-specific components > component TRS130/CLUB (1):
- TWI38G0763

Vesicle trafficking > post-Golgi trafficking > vesicle tethering > TRAPP-II complex-specific components > component TRAPPC2L (2):
- TWI31G0315
- TWI75G0361

Vesicle trafficking > post-Golgi trafficking > vesicle tethering > TRAPP-II complex-specific components > component TRAPPC13 (2):
- TWI38G1702
- TWI63G1670

Vesicle trafficking > post-Golgi trafficking > vesicle tethering > TRAPP-II complex-specific components > plant-specific component TRIPP (1):
- TWI36G0714
